Regulon: AALP_AA8G464000 targets
Species: Arabis alpina
Database: PlantRegMap
Method: promoter scan with the factor's binding motif, no further support

Genes with the motif in their promoter (644):
AALP_AA4G031100, AALP_AAs73345U000100, AALP_AAs62519U000200, AALP_AA4G017700, AALP_AA5G106600, AALP_AA8G310200, AALP_AA3G120900, AALP_AAs40503U000600, AALP_AA2G214400, AALP_AA3G081200, AALP_AA7G162400, AALP_AA4G171500, AALP_AA7G273800, AALP_AA1G138400, AALP_AA5G261300, AALP_AA3G275400, AALP_AA5G102100, AALP_AA2G200900, AALP_AA8G098100, AALP_AA8G382700, AALP_AA5G052000, AALP_AA8G327300, AALP_AA2G034900, AALP_AA3G167500, AALP_AA8G362700,
AALP_AA6G321900, AALP_AA5G153500, AALP_AA5G291000, AALP_AA1G275700, AALP_AA6G332800, AALP_AA2G260700, AALP_AA7G089600, AALP_AA2G196100, AALP_AA3G345300, AALP_AA1G180700, AALP_AA3G238800, AALP_AA8G245500, AALP_AA8G151500, AALP_AA5G254300, AALP_AA1G322200, AALP_AA6G144100, AALP_AA8G164600, AALP_AA1G335900, AALP_AA5G101300, AALP_AA1G096300, AALP_AA5G188200, AALP_AA5G088700, AALP_AA7G058400, AALP_AA4G084200, AALP_AAs50253U001000,
AALP_AAs50448U000500, AALP_AA6G281200, AALP_AA1G164800, AALP_AA3G175800, AALP_AA4G049100, AALP_AA3G116800, AALP_AA8G481600, AALP_AA5G036700, AALP_AA4G099500, AALP_AA8G378500, AALP_AA8G351300, AALP_AA6G275300, AALP_AA7G106800, AALP_AA6G274600, AALP_AA3G137300, AALP_AA6G091000, AALP_AA2G227100, AALP_AA7G017500, AALP_AA6G153500, AALP_AA7G216000, AALP_AA8G067200, AALP_AA3G178700, AALP_AA2G130900, AALP_AA2G041900, AALP_AA6G303900,
AALP_AA5G173300, AALP_AA6G190000, AALP_AAs41798U000200, AALP_AA7G194300, AALP_AA8G387900, AALP_AA6G069500, AALP_AA8G255800, AALP_AA4G235800, AALP_AA2G172300, AALP_AA1G304400, AALP_AA8G501400, AALP_AA2G006600, AALP_AA4G008400, AALP_AA1G023000, AALP_AA3G290400, AALP_AA1G224700, AALP_AAs53775U000200, AALP_AA2G128500, AALP_AA5G014100, AALP_AA5G052800, AALP_AAs45999U000800, AALP_AA1G251200, AALP_AA8G425700, AALP_AA5G049100, AALP_AA8G422400,
AALP_AAs67984U000300, AALP_AA5G032000, AALP_AA8G479100, AALP_AA3G134400, AALP_AA8G195600, AALP_AA1G261000, AALP_AA4G036500, AALP_AA6G131700, AALP_AA4G057000, AALP_AA5G235100, AALP_AA8G095700, AALP_AA8G004500, AALP_AAs66013U000100, AALP_AAs56120U000100, AALP_AA5G216500, AALP_AA3G037100, AALP_AAs42716U000100, AALP_AA6G127100, AALP_AAs46104U000100, AALP_AA8G320600, AALP_AA1G084500, AALP_AAs52336U000100, AALP_AA7G205300, AALP_AA3G084300, AALP_AAs64694U000500,
AALP_AA1G020700, AALP_AA2G138800, AALP_AA7G117400, AALP_AA3G325600, AALP_AA8G408300, AALP_AA7G000400, AALP_AA3G075000, AALP_AA5G176400, AALP_AA8G179600, AALP_AA5G198300, AALP_AA6G268300, AALP_AA8G045000, AALP_AA1G211800, AALP_AA1G206600, PFP-ALPHA, AALP_AA6G104700, AALP_AA5G015500, AALP_AA1G050000, AALP_AA3G196500, AALP_AA8G344600, AALP_AA1G009900, AALP_AAs55578U000200, AALP_AA7G161800, AALP_AA7G045700, AALP_AA8G300400,
AALP_AA2G261600, AALP_AA1G154800, AALP_AA1G308800, AALP_AA6G100700, AALP_AAs48252U000700, AALP_AA1G117400, AALP_AA6G074300, AALP_AA4G167500, AALP_AA1G304200, AALP_AA8G349900, AALP_AA8G141400, AALP_AA3G271800, AALP_AA1G196800, AALP_AA2G007200, AALP_AA5G197500, AALP_AA3G268900, AALP_AA7G072500, AALP_AA3G255600, AALP_AA1G170800, AALP_AA1G193300, AALP_AA4G209700, AALP_AAs51909U000300, AALP_AA2G213100, AALP_AA2G040500, AALP_AA4G120100,
AALP_AA8G393900, AALP_AA7G230600, AALP_AA4G150400, AALP_AA8G515600, AALP_AA1G276100, AALP_AA7G278700, AALP_AA1G197300, AALP_AA3G339200, AALP_AA8G381800, AALP_AA6G264600, AALP_AA5G286500, AALP_AA1G222300, AALP_AA7G156100, AALP_AA6G071100, AALP_AA2G020100, AALP_AA6G132600, AALP_AAs72465U000100, AALP_AAs66709U000100, AALP_AA1G122600, AALP_AA2G147100, AALP_AA5G176900, AALP_AA7G016000, AALP_AA5G232000, AALP_AA6G162700, AALP_AA6G341100,
AALP_AAs69390U000100, AALP_AA8G176000, AALP_AA1G283300, AALP_AA4G154700, AALP_AA3G363800, AALP_AA3G047100, EIF6, AALP_AAs69126U000100, AALP_AA8G277800, AALP_AA8G357000, AALP_AAs71925U000500, AALP_AA2G166600, AALP_AA2G062800, AALP_AA3G262000, AALP_AA2G198500, AALP_AA4G181000, AALP_AA4G090000, AALP_AA6G300000, AALP_AA1G223500, AALP_AA5G132300, AALP_AA3G258500, AALP_AA3G171100, AALP_AA8G265600, AALP_AA2G237700, AALP_AA1G315800,
AALP_AA5G133000, AALP_AA1G314900, AALP_AA4G152200, AALP_AA4G211600, AALP_AA1G013200, AALP_AA7G041300, AALP_AA3G161900, AALP_AA5G214600, AALP_AA5G023100, AALP_AA4G132400, AALP_AA2G197900, AALP_AA8G281700, AALP_AA1G122500, AALP_AA8G406700, AALP_AA8G069500, AALP_AA8G494900, AALP_AA1G042800, AALP_AA3G053800, AALP_AA6G018100, AALP_AA6G107800, AALP_AA3G094700, AALP_AAs55729U000200, AALP_AAs62920U000400, AALP_AA7G238700, AALP_AA8G157500,
AALP_AA7G109400, AALP_AA4G079800, AALP_AA2G085700, AALP_AA8G332300, AALP_AAs57275U000100, AALP_AA6G144800, AALP_AA5G217700, AALP_AA6G153000, AALP_AA6G060100, AALP_AA1G260800, AALP_AA1G207400, AALP_AAs64980U000100, AALP_AA8G002500, AALP_AA1G239400, AALP_AA7G047000, AALP_AA3G163800, AALP_AAs73229U000100, AALP_AA1G190500, AALP_AA7G274900, AALP_AA1G121400, AALP_AA3G119500, AALP_AAs67539U000400, AALP_AA7G112700, AALP_AA2G100400, AALP_AA6G152700,
AALP_AAs61611U000100, AALP_AA6G077700, AALP_AA3G080900, AALP_AA8G428700, AALP_AA7G053900, AALP_AA2G092000, AALP_AA7G068500, AALP_AA8G202000, AALP_AA1G325000, AALP_AA7G150200, AALP_AA5G110700, AALP_AA7G048300, AALP_AA8G514000, AALP_AA8G430000, AALP_AA1G081700, AALP_AA6G117200, AALP_AA8G439200, AALP_AAs54448U000100, AALP_AA2G196900, AALP_AA5G137400, AALP_AA8G072200, AALP_AA4G233500, AALP_AA6G087600, AALP_AA2G033000, AALP_AA6G040000,
AALP_AA3G375500, AALP_AA1G197700, AALP_AA3G355700, AALP_AA8G205000, AALP_AA6G064900, AALP_AAs46524U000200, AALP_AA7G193300, AALP_AA4G215200, AALP_AA2G161500, AALP_AA2G079500, AALP_AAs48833U000200, AALP_AA8G476500, AALP_AA6G274700, AALP_AA8G089600, AALP_AA6G226200, AALP_AA6G098800, AALP_AA4G005700, AALP_AA1G073800, AALP_AAs68104U000100, AALP_AA3G280400, AALP_AA8G364900, AALP_AA8G300600, AALP_AA5G211200, AALP_AA8G203900, AALP_AA4G271600,
AALP_AA1G045400, AALP_AA3G177900, AALP_AA4G090600, AALP_AA1G042300, AALP_AA3G090700, AALP_AA3G189600, AALP_AA5G060700, AALP_AA1G110400, AALP_AA1G050700, AALP_AAs49198U000100, AALP_AA6G196200, AALP_AA3G350300, AALP_AAs46094U000400, AALP_AA5G135000, AALP_AA2G130100, AALP_AA8G116600, AALP_AA3G235300, AALP_AA6G278400, AALP_AA6G325000, AALP_AA2G208300, AALP_AA6G305000, AALP_AA2G241200, AALP_AA1G230800, AALP_AAs52993U000200, AALP_AA2G116400,
AALP_AA6G236300, AALP_AA8G449400, AALP_AA4G114700, AALP_AA3G252700, AALP_AA6G189500, AALP_AA1G342700, AALP_AA5G110500, AALP_AA5G092500, AALP_AA8G191800, AALP_AA3G237700, AALP_AA3G143800, AALP_AA5G067800, AALP_AA8G016600, AALP_AA6G332600, AALP_AA3G227600, AALP_AA1G118100, AALP_AA4G132600, AALP_AA8G004600, AALP_AA6G202600, AALP_AAs52928U000200, AALP_AA5G096100, AALP_AA4G048900, AALP_AA1G073700, AALP_AA3G075500, AALP_AA5G109500,
AALP_AA3G214700, AALP_AA5G174200, AALP_AA6G097600, AALP_AA8G061700, AALP_AA2G086800, AALP_AA2G172900, AALP_AA2G071300, AALP_AA1G048000, AALP_AA6G081100, AALP_AA1G232100, AALP_AA3G327800, AALP_AA4G005600, AALP_AA1G264300, AALP_AA2G052100, AALP_AA4G055000, AALP_AA8G245600, AALP_AA3G191000, AALP_AAs61551U000100, AALP_AA5G158900, AALP_AAs71746U000200, AALP_AA7G038900, AALP_AA7G182800, AALP_AA7G149000, AALP_AA8G390300, AALP_AA3G305300,
AALP_AA5G107500, AALP_AA8G277000, AALP_AA4G167400, AALP_AA6G194300, AALP_AAs67539U000600, AALP_AA4G114600, AALP_AA8G327000, AALP_AA6G178200, AALP_AA3G233400, AALP_AA4G018600, AALP_AA6G277100, AALP_AA5G063800, AALP_AA6G218300, AALP_AA3G087600, AALP_AAs68745U000800, AALP_AA5G054200, AALP_AA8G098000, AALP_AA5G259200, AALP_AA8G414900, AALP_AA1G232200, AALP_AA1G170700, AALP_AA7G188900, AALP_AA1G268300, AALP_AA1G236900, AALP_AA5G259900,
AALP_AA2G101500, AALP_AA3G178000, AALP_AA3G171200, AALP_AA6G259400, AALP_AA4G182200, AALP_AA6G113600, AALP_AA5G122600, AALP_AA7G094100, AALP_AA6G110700, AALP_AA2G178300, AALP_AA3G314100, AALP_AA5G284500, AALP_AA2G196000, AALP_AA7G064000, AALP_AA5G046200, AALP_AA4G084100, AALP_AA6G058400, AALP_AA6G350500, AALP_AA3G216500, AALP_AA3G008800, AALP_AA6G279600, AALP_AA6G296900, AALP_AA2G035300, AALP_AA6G245300, AALP_AA8G287200,
AALP_AA1G064200, AALP_AA7G025600, SPL2, AALP_AA6G299900, AALP_AA8G435700, AALP_AA8G010900, AALP_AA2G042900, AALP_AA8G245000, AALP_AA3G083500, AALP_AA3G324900, AALP_AA1G017600, AALP_AA8G316500, AALP_AA1G241400, AALP_AA6G189900, AALP_AA5G224400, AALP_AA3G322900, AALP_AAs59096U000100, AALP_AA4G127200, AALP_AA7G248600, AALP_AA4G261700, AALP_AA4G209100, AALP_AA8G436500, AALP_AA6G350300, AALP_AA2G041000, AALP_AA1G103700,
AALP_AA1G326000, AALP_AA5G198200, AALP_AA8G269300, AALP_AAs41788U000200, AALP_AA5G229900, AALP_AAs60122U000100, AALP_AA8G444600, AALP_AA5G159400, AALP_AA2G026300, AALP_AA1G293300, AALP_AA8G241600, AALP_AAs60744U000100, AALP_AA8G105900, NBP35, AALP_AA1G350100, AALP_AA6G063200, AALP_AA2G078000, AALP_AA3G188300, AALP_AA6G002300, AALP_AA6G358000, AALP_AA4G197800, AALP_AA2G137500, AALP_AA1G032900, AALP_AA4G016000, AALP_AA2G166800,
AALP_AA1G232700, AALP_AA6G290200, AALP_AA7G172800, AALP_AA5G111100, AALP_AA4G127100, AALP_AA6G338900, AALP_AA6G132200, AALP_AA8G124900, AALP_AA4G027900, AALP_AA7G080900, AALP_AA8G109900, AALP_AA6G073700, AALP_AA3G170300, AALP_AA1G143600, AALP_AAs68017U000600, AALP_AA6G250000, AALP_AA2G183300, AALP_AA4G129600, AALP_AA3G271700, AALP_AA1G044300, AALP_AA5G064600, AALP_AA6G343400, AALP_AA7G230500, AALP_AA4G166400, AALP_AA6G069300,
AALP_AA5G113000, AALP_AA4G197000, AALP_AA1G050600, AALP_AAs39140U000600, AALP_AA8G175900, AALP_AA8G471900, AALP_AA2G054100, AALP_AA7G075400, AALP_AAs53499U000200, AALP_AA4G104400, AALP_AA3G181400, AALP_AA5G285400, AALP_AA4G139200, AALP_AA3G119600, AALP_AA8G077800, AALP_AA1G342800, AALP_AA1G295300, AALP_AA3G353500, AALP_AA6G310100, AALP_AA8G409700, AALP_AA5G120400, AALP_AA4G271700, AALP_AA2G160200, AALP_AA1G338900, AALP_AAs62920U000300,
AALP_AA6G218700, AALP_AA5G285200, AALP_AA8G119200, AALP_AAs72209U000400, AALP_AA8G276900, AALP_AA8G127100, AALP_AA6G286400, AALP_AA2G158000, AALP_AA6G139900, AALP_AA2G123300, AALP_AA8G472900, AALP_AA8G464900, AALP_AA4G203300, AALP_AA2G088300, AALP_AA8G272100, AALP_AA3G186300, AALP_AA8G458200, AALP_AA2G050100, AALP_AA5G221300, AALP_AA8G136400, AALP_AA1G236800, AALP_AA5G060800, AALP_AAs50914U000100, AALP_AA1G266900, AALP_AA2G216700,
AALP_AA3G276300, AALP_AA5G279800, AALP_AA1G310500, AALP_AA3G160400, AALP_AA5G106500, AALP_AA3G329500, AALP_AA1G175600, AALP_AA5G087100, AALP_AA3G321000, AALP_AA3G215800, AALP_AA2G149300, AALP_AA1G079300, AALP_AA3G180000, AALP_AA8G302800, AALP_AAs67432U000300, AALP_AA2G059700, AALP_AA8G117400, AALP_AA5G077800, AALP_AA1G337500, AALP_AA2G166900, AALP_AA6G135200, AALP_AA8G410800, AALP_AA8G279900, AALP_AA8G307900, AALP_AA7G081300,
AALP_AAs61759U000100, AALP_AA5G273600, AALP_AA8G439600, AALP_AA4G083700, AALP_AA8G272200, AALP_AA4G128700, AALP_AA3G120200, AALP_AA3G040600, AALP_AA8G276400, AALP_AA4G083000, AALP_AA5G218500, AALP_AA2G162400, AALP_AA4G159500, AALP_AA6G148100, AALP_AA8G016400, AALP_AA8G360100, AALP_AA3G159200, AALP_AA8G403200, AALP_AA3G365300, AALP_AA6G299400, AALP_AA8G253400, AALP_AA7G081100, AALP_AA2G159500, AALP_AA4G255800, AALP_AA5G079900,
AALP_AA2G110000, AALP_AA4G227000, AALP_AAs65095U000100, AALP_AAs48833U000100, AALP_AA6G138300, AALP_AA5G161500, AALP_AA8G421300, AALP_AA5G077000, AALP_AAs48940U000100, AALP_AAs56175U000200, AALP_AA4G143400, AALP_AA6G149800, AALP_AA1G227200, AALP_AA6G263200, AALP_AA6G158200, AALP_AA3G127400, AALP_AA8G177000, AALP_AAs67696U000300, AALP_AA6G161600
